Organism: Physcomitrium patens
Source: MapMan bin assignment (PLAZA 5.0)

Genes assigned to this bin (6):
LOC112287415, LOC112278128, LOC112294041, LOC112291291, LOC112277555, LOC112286233

MapMan bin: External stimuli response > pathogen > defense mechanisms > systemic acquired resistance (SAR) > regulatory protein (CBP60/SARD)
Identifier: 26.9.3.1.4
Parent bin: External stimuli response > pathogen > defense mechanisms > systemic acquired resistance (SAR)
